A KEGG organism pathway
Organism: Mycobacterium kubicae (Prokaryotes > Bacteria > Actinomycetota > Mycobacterium)
The steps and any description are KEGG's general ones. This genome's genes are matched to them by orthology.

[Reaction sequence 1 (genes listed for only part of it)]
1) Geranylgeranyl diphosphate => Prephytoene diphosphate. 2 Geranylgeranyl diphosphate <=> Diphosphate + Prephytoene diphosphate (R02065, EC 2.5.1.32). Catalysed by 15-cis-phytoene synthase: I2456_08490.
2) Prephytoene diphosphate => 15-cis-Phytoene. Prephytoene diphosphate <=> Diphosphate + 15-cis-Phytoene (R04218, EC 2.5.1.32). Catalysed by 15-cis-phytoene synthase: I2456_08490.
3) 15-cis-Phytoene => 15,9'-dicis-Phytofluene. Reaction R09653. No gene is listed for this step.
4) 15,9'-dicis-Phytofluene => 9,15,9'-tricis-zeta-Carotene. Reaction R09654. No gene is listed for this step.
5) 9,15,9'-tricis-zeta-Carotene => 9,9'-dicis-zeta-Carotene. Reaction R09655. No gene is listed for this step.
6) 9,9'-dicis-zeta-Carotene => 7,9,9'-tricis-Neurosporene. Reaction R09656. No gene is listed for this step.
7) 7,9,9'-tricis-Neurosporene => 7,9,7',9'-tetracis-Lycopene. Reaction R09658. No gene is listed for this step.
8) 7,9,7',9'-tetracis-Lycopene => Lycopene. Reaction R07512. No gene is listed for this step.
9) From the product of step 2: 15-cis-Phytoene => all-trans-Phytofluene. 15-cis-Phytoene + Acceptor <=> all-trans-Phytofluene + Reduced acceptor (R09692, EC 1.3.99.28, 1.3.99.29, 1.3.99.31). Catalysed by phytoene desaturase: crtI (I2456_08495).
10) all-trans-Phytofluene => all-trans-zeta-Carotene. all-trans-Phytofluene + Acceptor <=> all-trans-zeta-Carotene + Reduced acceptor (R04787, EC 1.3.99.28, 1.3.99.29, 1.3.99.31). Catalysed by phytoene desaturase: crtI.
11) all-trans-zeta-Carotene => all-trans-Neurosporene. all-trans-zeta-Carotene + Reduced acceptor + Oxygen <=> all-trans-Neurosporene + 2 H2O + Acceptor (R04798, EC 1.3.99.26, 1.3.99.28, 1.3.99.31). Catalysed by phytoene desaturase: crtI.
12) all-trans-Neurosporene => Lycopene. all-trans-Neurosporene + Reduced acceptor + Oxygen <=> Lycopene + Acceptor + 2 H2O (R04800, EC 1.3.99.26, 1.3.99.31). Catalysed by phytoene desaturase: crtI.

[Further reactions]
* Prephytoene diphosphate => 15-cis-Phytoene. Prephytoene diphosphate <=> all-trans-Phytoene + Diphosphate (R07270, EC 2.5.1.32). Catalysed by 15-cis-phytoene synthase: I2456_08490.
* gamma-Carotene => Chlorobactene. gamma-Carotene + 2 Acceptor <=> Chlorobactene + 2 Reduced acceptor (R07541, EC 1.3.99.39). Catalysed by carotenoid phi-ring synthase / carotenoid chi-ring synthase: I2456_08470.
* beta-Carotene => beta-Isorenieratene. beta-Carotene + 2 Acceptor <=> beta-Isorenieratene + 2 Reduced acceptor (R07857, EC 1.3.99.39). Catalysed by carotenoid phi-ring synthase / carotenoid chi-ring synthase: I2456_08470.
* beta-Isorenieratene => Isorenieratene. beta-Isorenieratene + 2 Acceptor <=> Isorenieratene + 2 Reduced acceptor (R07858, EC 1.3.99.39). Catalysed by carotenoid phi-ring synthase / carotenoid chi-ring synthase: I2456_08470.

The pathway described above: Carotenoid biosynthesis - Mycobacterium kubicae
KEGG pathway mku00906
Class: Metabolism > Metabolism of terpenoids and polyketides

[Modules complete in this genome]
* Lycopene biosynthesis, geranylgeranyl-PP => lycopene (M00097)
